EMBL GEMs Aquimarina amphilecti DSM 25232, a genome-scale metabolic model of Aquimarina amphilecti DSM 25232: subsystems with one or two reactions
The model file names no subsystems; reactions are grouped by the subsystem or pathway that their identifiers have in BiGG, VMH, KEGG or MetaCyc, so a group may be only a fragment of its pathway.

- 2-Oxoglutarate + H+ + Isochorismate -> 2-Succinyl-6-hydroxy-2,4-cyclohexadiene-1-carboxylate + CO2 + Pyruvate in the cytosol. 2 succinyl 6 hydroxy 2 4 cyclohexadiene 1 carboxylate synthase (EC 2.2.1.9, 2.5.1.64, 4.1.1.71), encoded by WP_091405915.1.
Subsystem: Ubiquinone and other terpenoid-quinone biosynthesis

- (R)-3-Hydroxytetradecanoyl-[acyl-carrier protein] + CoA <-> Acyl carrier protein + (R)-3-hydroxytetradecanoyl-coa in the cytosol. 3 Hydroxyacyl ACPCoA Transacylase, no gene assigned.
- 3-Oxotetradecanoyl-CoA + H+ + NADPH <-> NADP+ + (R)-3-hydroxytetradecanoyl-coa in the cytosol. 3R  3 Hydroxyacyl CoANADP oxidoreductase (EC 1.1.1.36), encoded by WP_091408907.1.
Subsystem: PHAs Metabolism

- CoA + 3-Oxoadipyl-CoA -> Acetyl-CoA + Succinyl-CoA in the cytosol. 3-oxoadipyl-CoA thiolase (EC 2.3.1.174), encoded by WP_091410094.1.
Subsystem: Benzoate degradation

- (S)-2-Acetolactate + H+ -> CO2 + R Acetoin in the cytosol. Acetolactate decarboxylase (EC 4.1.1.5), no gene assigned.
Subsystem: Carbohydrate Metabolism

- ATP + CoA + Propionate (n-C3:0) -> AMP + Propanoyl-CoA + Diphosphate in the cytosol. Acetyl-CoA synthase (propionate) (EC 6.2.1.17), encoded by WP_091412627.1.
- ATP + Bicarbonate + Propanoyl-CoA -> ADP + H+ + (S)-Methylmalonyl-CoA + Phosphate in the cytosol. Propionyl-CoA carboxylase (EC 6.4.1.3), encoded by WP_091408976.1 or (WP_091408976.1 and WP_091408981.1).
Subsystem: Propanoate metabolism

- Acetyl phosphate + H2O -> Acetate + H+ + Phosphate in the cytosol. Acylphosphatase (2) (EC 3.6.1.7), encoded by WP_091407367.1.
Subsystem: Pyruvate Met

- DAMP + DATP <-> 2 DADP in the cytosol. Adenylate kinase (d form), encoded by WP_091411448.1.
- ATP + H+ + Sulfate -> Adenosine 5'-phosphosulfate + Diphosphate in the cytosol. Sulfate adenylyltransferase (EC 2.7.7.4), encoded by WP_091407646.1 and WP_091407648.1.
Subsystem: Nucleotides

- 5-amino-1-(5-phospho-D-ribosyl)imidazole + H2O -> 4-Amino-5-hydroxymethyl-2-methylpyrimidine + Glycolaldehyde + 0.5 O2 + Phosphate in the cytosol. 4 amino 5 hydroxymethyl 2 methylpyrimidine synthetase, encoded by WP_091407019.1.
Subsystem: Coenzymes and prosthetic groups

- 5-amino-1-(5-phospho-D-ribosyl)imidazole + CO2 <-> 5-amino-1-(5-phospho-D-ribosyl)imidazole-4-carboxylate + H+ in the cytosol. Phosphoribosylaminoimidazole carboxylase (EC 4.1.1.21), encoded by WP_091411450.1 and WP_091411452.1.
Subsystem: IMP Biosynthesis

- D-Glyceraldehyde + H+ + NADPH -> Glycerol + NADP+ in the cytosol. Alcohol dehydrogenase  glycerol  NADP (EC 1.1.1.72), encoded by WP_091406883.1 or WP_091411766.1.
- D-Glyceraldehyde + H2O + NAD+ -> (R)-Glycerate + 2 H+ + NADH in the cytosol. D-Glyceraldehyde dehydrogenase (EC 1.2.1.3), encoded by WP_091412381.1.
Subsystem: Glycerolipid metabolism

- Hydrogen peroxide + Methanol -> Formaldehyde + 2 H2O in the cytosol. Peroxidase (multiple substrates) (EC 1.11.1.7), encoded by WP_091405956.1.
- Formaldehyde + H2O + NAD+ -> Formate + 2 H+ + NADH in the cytosol. Aldehyde dehydrogenase  formaldehyde  NAD (EC 1.2.1.46), encoded by WP_091409045.1.
Subsystem: Redox Metabolism

- H2O + NAD+ + Indole 3 acetaldehyde -> 2 H+ + NADH + Indole 3 acetate in the cytosol. Aldehyde dehydrogenase (indole-3-acetaldehyde, NAD) (EC 1.2.1.3), encoded by WP_091412381.1.
Subsystem: Tryptophan metabolism

- 199 H2O + Amylose (n=300 repeat units, alpha-1,4-glc) -> 100 D-Glucose + 100 Maltose in the extracellular space. Amylose hydrolysis by alpha-1,4-amylase, encoded by WP_091410946.1.
Subsystem: Starch metabolism

- L-Arginine + H2O -> Ornithine + Urea in the cytosol. Arginase (EC 3.5.3.1), encoded by WP_091408697.1.
Subsystem: Urea cycle/amino group metabolism

- 4 H+ [cytosol] + 0.5 O2 [cytosol] + Menaquinol 7 [cytosol] -> H2O [cytosol] + 4 H+ [extracellular space] + Menaquinone 7 [cytosol]. Menauinol oxidase  72 protons, no gene assigned.
- H+ + NADH + Menaquinone 7 -> NAD+ + Menaquinol 7 in the cytosol. NADH dehydrogenase  Menaquinone 7  no proton, encoded by WP_091408585.1.
Subsystem: Membrane bioenergetics

- ATP + Deoxyadenosine -> ADP + DAMP + H+ in the cytosol. Deoxyadenosine kinase (EC 2.7.1.76), encoded by WP_027393042.1.
- ATP + Deoxyguanosine -> ADP + DGMP + H+ in the cytosol. Deoxyguanosine kinase (EC 2.7.1.113, 2.7.1.145, 2.7.1.74), encoded by WP_091407824.1.
Subsystem: Purine metabolism

- D-Alanine + H2O + O2 -> Hydrogen peroxide + Ammonium + Pyruvate in the cytosol. D amino acid oxidase (EC 1.4.3.3), encoded by WP_091409858.1.
- L-Alanine + Reduced glutathione -> Cys-Gly + 5 L Glutamyl L alanine in the cytosol. G glutamyltransferase (EC 2.3.2.2), encoded by WP_091412790.1.
Subsystem: Other Amino Acid Metabolism

- Dihydroneopterin -> Glycolaldehyde + 2 Amino 4 hydroxy 6 hydroxymethyl 7 8 dihydropteridine in the cytosol. Dihydroneopterin aldolase, encoded by WP_091407192.1.
- Chorismate + Ammonium -> 4-amino-4-deoxychorismate + H2O in the cytosol. PABB (EC 2.6.1.85), encoded by WP_091410915.1.
Subsystem: Folate biosynthesis

- (S)-Dihydroorotate + Menaquinone 6 <-> Orotate + Menaquinol 6 in the cytosol. DHORD3 (EC 1.3.3.1), encoded by WP_091408314.1.
Subsystem: UTP/CTP de novo Synthesis

- CoA + 2 H2O + 1,2-Dihydroxy-1,2-dihydrophenylacetyl-CoA -> (3S)-3-Hydroxyadipyl-CoA + Acetyl-CoA + H+ + H2 in the cytosol. 1,2-Dihydroxy-1,2-dihydrophenylacetyl-CoA Hydratase/Isomerase/Ketothiolase complex, encoded by WP_091410088.1 and WP_091410094.1 and WP_091410096.1.
Subsystem: Phenylacetyl-CoA pathway

- H+ + NADH + 6,7-Dihydrobiopterin -> NAD+ + Tetrahydrobiopterin in the cytosol. 6,7-dihydropteridine reductase (EC 1.5.1.34), encoded by WP_091404010.1.
Subsystem: Tetrahydrobiopterin

- Farnesyl diphosphate + 7 Isopentenyl diphosphate -> 7 Diphosphate + All trans Decaprenyl diphosphate in the cytosol. Decaprenyl synthase (EC 2.5.1.91), encoded by WP_091407861.1.
- Isopentenyl diphosphate + All trans Decaprenyl diphosphate -> Diphosphate + Undecaprenyl diphosphate in the cytosol. Undecaprenyl-diphosphate synthase, encoded by WP_091407861.1.
Subsystem: Polyprenyl Metabolism

- 5,6-dihydrouracil + NADP+ <-> H+ + NADPH + Uracil in the cytosol. Dihydrouracil dehydrogenase (NADP) (EC 1.3.1.2), encoded by WP_091406807.1.
Subsystem: Pyrimidine catabolism

- 124 H2O + Celluose (n=500 repeating units, beta-1,4 glc) -> 125 Cellulose (n=4 repeating units) in the extracellular space. Endoglucanase (beta-1,4 glc) (extracellular), encoded by WP_091411241.1.
Subsystem: Cellulose Metabolism

- ATP + CoA + Hexadecanoate (n-C16:0) -> AMP + Palmitoyl-CoA (n-C16:0CoA) + Diphosphate in the cytosol. Fatty acid  CoA ligase  hexadecanoate (EC 6.2.1.3), encoded by WP_091408790.1.
Subsystem: Fatty acid activation

- ATP + 9 CoA + 7 FAD + 8 H2O + 8 NAD+ + Octadecenoate (n-C18:1) -> 9 Acetyl-CoA + AMP + 7 FADH2 + 8 H+ + 8 NADH + Diphosphate in the cytosol. FAO10, no gene assigned.
- ATP + 9 CoA + 8 FAD + 8 H2O + 8 NAD+ + Octadecanoate (n-C18:0) -> 9 Acetyl-CoA + AMP + 8 FADH2 + 8 H+ + 8 NADH + Diphosphate in the cytosol. Fatty acid oxidation (octadecanoate), no gene assigned.
Subsystem: Fatty Acid Metabolism

- 2 Fe3+ [extracellular space] + Ubiquinol [cytosol] -> 2 Fe2+ [extracellular space] + 2 H+ [extracellular space] + Ubiquinone [cytosol]. Quinon:iron(III) oxidoreductase, no gene assigned.
- FADH2 + Ubiquinone -> FAD + Ubiquinol in the cytosol. Succinate dehydrogenase cytochrome b, encoded by WP_091409668.1.
Subsystem: Energy Metabolism

- H+ + NADP+ + 2 Reduced ferredoxin <-> NADPH + 2 Oxidized ferredoxin in the cytosol. Ferredoxin---NADP+ reductase (EC 1.18.1.2), no gene assigned.
Subsystem: Photosynthesis

- FAD [cytosol] + D-Gluconate [periplasm] <-> FADH2 [cytosol] + 2-Dehydro-D-gluconate [periplasm]. GADktpp (EC 1.1.99.3), encoded by WP_091408969.1 and WP_091410893.1.
Subsystem: Glycolysis

- Glycine + H+ + Lipoylprotein -> CO2 + S Aminomethyldihydrolipoylprotein in the cytosol. Glycine-cleavage complex (EC 1.4.4.2), no gene assigned.
Subsystem: Glycine, serine and threonine metabolism

- 5,6,7,8-Tetrahydrofolate + S Aminomethyldihydrolipoylprotein -> 5,10-Methylenetetrahydrofolate + Ammonium + Dihydrolipolprotein in the cytosol. Glycine cleavage complex (EC 2.1.2.10), encoded by WP_091404742.1 or (WP_091404742.1 and WP_091407908.1).
Subsystem: One carbon pool by folate

- 5 L Glutamyl L alanine -> L-Alanine + 5-Oxoproline in the cytosol. GGLUCT2, no gene assigned.
Subsystem: Membrane Metabolism

- 1124 H2O + Glycogen (n=1500 repeat units) (glc alpha 1,4/6 glc) -> 750 D-Glucose + 375 Maltose in the extracellular space. Glycogen hydrolysis by samylases, encoded by WP_091410946.1.
Subsystem: Glycogen Metabolism

- Glycine + H2O + O2 -> Glyoxylate + Hydrogen peroxide + Ammonium in the cytosol. Glycine oxidase (EC 1.4.3.19, 1.4.3.3), encoded by WP_091409858.1.
Subsystem: Glyoxylate and dicarboxylate metabolism

- Hydroxymethylglutaryl CoA -> Acetoacetate + Acetyl-CoA in the cytosol. Hydroxymethylglutaryl-CoA lyase (EC 4.1.3.4), encoded by WP_091408318.1.
Subsystem: Terpenoid backbone biosynthesis

- Acetyl-CoA + 19 H+ + 7 Malonyl-CoA + 13 NADPH -> 7 CO2 + 8 CoA + 6 H2O + Hexadecenoate (n-C16:1) + 13 NADP+ in the cytosol. B-ketoacyl synthetase (n-C16:1), encoded by WP_091406641.1 and WP_091411509.1.
Subsystem: Fatty acid synthesis

- Acetyl-CoA + 20 H+ + 7 Malonyl-CoA + 14 NADPH -> 7 CO2 + 8 CoA + 6 H2O + Hexadecanoate (n-C16:0) + 14 NADP+ in the cytosol. B-ketoacyl synthetase (palmitate, n-C16:0) (EC 2.3.1.85), encoded by WP_091406641.1 and WP_091411509.1.
Subsystem: Fatty acid elongation

- D-Lactate + Menaquinone 6 -> Pyruvate + Menaquinol 6 in the cytosol. LDH D1, encoded by WP_091404658.1.
Subsystem: Respiratory chain

- H2O + Laminaribiose -> 2 D-Glucose in the cytosol. Laminaribiase, encoded by WP_091409678.1.
- 14 H2O + Laminarin (n=30 repeat units, beta -1,3 glc) -> 15 Laminaribiose in the extracellular space. Laminarinase (extracellular), encoded by WP_091404039.1.
Subsystem: Laminarine Metabolism

- H+ + Ammonia <-> Ammonium in the cytosol. Ammomnium proton dissociation, spontaneous (no gene).
Subsystem: Other

- ATP + H2O -> ADP + H+ + Phosphate in the cytosol. Nucleoside-triphosphatase (ATP) (EC 3.6.4.9), encoded by WP_091407610.1 or WP_091411055.1 or WP_091412689.1.
- ATP + H2O -> ADP + H+ + Phosphate in the cytosol. ATP maintenance requirement (EC 3.6.1.15, 3.6.1.3, 3.6.1.5), spontaneous (no gene).
Subsystem: Biomass and maintenance functions

- Nitrate + Reduced thioredoxin -> H2O + Nitrite + Oxidized thioredoxin in the cytosol. NTRARz, encoded by WP_091403974.1.
Subsystem: Nitrite metabolism

- ATP + 2 H2O + 5-Oxoproline -> ADP + L-Glutamate + H+ + Phosphate in the cytosol. 5-Oxoproline amidohydrolase (ATP-hydrolysing) (ir) (EC 3.5.2.9), no gene assigned.
Subsystem: Glutathione metabolism

- Phenylacetic acid [extracellular space] <-> Phenylacetic acid [periplasm]. Phenylacetic acid transport via outer membrane porin, encoded by WP_091408960.1.
Subsystem: Aromatic Acid Breakdown

- H+ + Pyruvate + Lipoamide -> CO2 + S-Acetyldihydrolipoamide in the cytosol. Pyruvate dehydrogenase (lipoamide) (EC 1.2.4.1), encoded by WP_091404899.1.
- CoA + S-Acetyldihydrolipoamide <-> Acetyl-CoA + Dihydrolipoamide in the cytosol. Pyruvate dehydrogenase (dihydrolipoamide) reversible (EC 2.3.1.12), no gene assigned.
Subsystem: Gluconeogenesis

- H2 + O2 + Phenylacetyl-CoA -> 1,2-Dihydroxy-1,2-dihydrophenylacetyl-CoA in the cytosol. Phenylacetyl-CoA oxygenase/reductase, no gene assigned.
Subsystem: Phenylalanine metabolism

- O2 + L-Phenylalanine + Tetrahydrobiopterin -> H2O + L-Tyrosine + 6,7-Dihydrobiopterin in the cytosol. L-Phenylalanine,tetrahydrobiopterin:oxygen oxidoreductase (4-hydroxylating) Phenylalanine, tyrosine and tryptophan biosynthesis EC:1.14.16.1, encoded by WP_091410075.1.
Subsystem: Homogentisate Pathway

- ATP + Diphosphate -> ADP + Inorganic triphosphate in the cytosol. Polyphosphate kinase, encoded by WP_091404640.1 or WP_091410509.1.
- ATP + Phosphate -> ADP + Diphosphate in the cytosol. Polyphosphate kinase, encoded by WP_091404640.1 or WP_091410509.1.
Subsystem: Respiration

- O2 + Pyridoxine -> Hydrogen peroxide + Pyridoxal in the cytosol. Pyridoxine oxidase (EC 1.4.3.5), encoded by WP_091404635.1 or WP_091407475.1.
Subsystem: Vitamin B6 metabolism

- 2 Hydrogen peroxide + Pyridoxamine -> 2 H2O + Ammonium + 0.5 O2 + Pyridoxal in the cytosol. Pyridoxal oxidase (EC 1.4.3.5), encoded by WP_091404635.1.
Subsystem: Pyridoxine Metabolism

- H2O + Raffinose -> D-Fructose + Melibiose in the periplasm. Raffinose hydrolase (EC 3.2.1.26), encoded by WP_091412586.1.
Subsystem: Alternate Carbon source

- D-Fructose 6-phosphate + UDPglucose -> H+ + Sucrose 6-phosphate + UDP in the cytosol. Sucrose phosphate synthase (EC 2.4.1.14), encoded by WP_091406416.1.
Subsystem: Glycogen and sucrose metabolism

- Pyruvate + L-Serine <-> L-Alanine + Hydroxypyruvate in the cytosol. Serine-pyruvate aminotransferase (EC 2.6.1.51), no gene assigned.
Subsystem: Alanine, aspartate and glutamate metabolism

- ATP [cytosol] + H2O [cytosol] + Succinate [extracellular space] -> ADP [cytosol] + H+ [cytosol] + Phosphate [cytosol] + Succinate [cytosol]. Succinate transport via ABC system, encoded by WP_091411642.1.
Subsystem: SUCC transport

- 2 Reduced glutathione + Thiosulfate <-> Oxidized glutathione + Hydrogen sulfide + Sulfite in the cytosol. Thiosulfate Reductase (EC 2.8.1.3), no gene assigned.
- 5 H+ + 3 NADPH + Sulfite -> 3 H2O + Hydrogen sulfide + 3 NADP+ in the cytosol. Sulfite reductase (NADPH2) (EC 1.8.1.2), encoded by WP_091407644.1 and WP_091410016.1.
Subsystem: Sulfur metabolism

- DTDP-L-rhamnose + NADP+ <-> DTDP-4-dehydro-6-deoxy-L-mannose + H+ + NADPH in the cytosol. DTDP-4-dehydrorhamnose reductase (EC 1.1.1.133), encoded by WP_091406448.1.
Subsystem: Lipopolysaccharide biosynthesis

- Hydrogen peroxide + Reduced thioredoxin -> 2 H2O + Oxidized thioredoxin in the cytosol. Hydrogen peroxide reductase (thioredoxin) (EC 1.11.1.16), encoded by (WP_027394894.1 and WP_091412942.1) or (WP_051335985.1 and WP_091412942.1).
Subsystem: Cofactor and Prosthetic Group Metabolism